Urate degradation in Lates calcarifer

Class: Purine metabolism. Proteins placed by automatic annotation (unreviewed entries).

Sub-pathway: (S)-allantoin from urate
Step 1 of 3: factor independent urate hydroxylase (EC 1.7.3.3). Genes: uox (A0A4W6E5Z1)
  urate + O2 + H2O = 5-hydroxyisourate + H2O2 [RHEA:21368]
Step 3 of 3: 2-oxo-4-hydroxy-4-carboxy-5-ureidoimidazoline decarboxylase (EC 4.1.1.97). Genes: urad (A0A4W6DN21)
  5-hydroxy-2-oxo-4-ureido-2,5-dihydro-1H-imidazole-5-carboxylate + H(+) = (S)-allantoin + CO2 [RHEA:26301]
